# Glyoxylate and dicarboxylate metabolism - Chryseobacterium rhizoplanae
KEGG pathway crhi00630
Organism: Chryseobacterium rhizoplanae (Prokaryotes > Bacteria > Bacteroidota > Chryseobacterium)
The steps and any description are KEGG's general ones. This genome's genes are matched to them by orthology.
Class: Metabolism > Carbohydrate metabolism

Glyoxylate cycle (module M00012, complete in this genome)
Step 1: Acetyl-CoA + Oxaloacetate <=> Citrate. Citrate + CoA <=> Acetyl-CoA + H2O + Oxaloacetate (R00351, EC 2.3.3.1). Catalysed by citrate synthase: KB553_18260.
Step 2: Citrate <=> cis-Aconitate. Citrate <=> cis-Aconitate + H2O (R01325, EC 4.2.1.3). Catalysed by aconitate hydratase: KB553_13945; aconitate hydratase 2 / 2-methylisocitrate dehydratase: KB553_13940.
Step 3: cis-Aconitate <=> Isocitrate. Isocitrate <=> cis-Aconitate + H2O (R01900, EC 4.2.1.3). Catalysed by aconitate hydratase: KB553_13945; aconitate hydratase 2 / 2-methylisocitrate dehydratase: KB553_13940.
Step 4: Isocitrate => Glyoxylate. Isocitrate <=> Succinate + Glyoxylate (R00479, EC 4.1.3.1). Catalysed by isocitrate/methylisocitrate lyase: aceA (KB553_11015).
Step 5: Acetyl-CoA + Glyoxylate <=> (S)-Malate. (S)-Malate + CoA <=> Acetyl-CoA + H2O + Glyoxylate (R00472, EC 2.3.3.9). Catalysed by malate synthase: aceB (KB553_11020).
Step 6: (S)-Malate <=> Oxaloacetate. (S)-Malate + NAD+ <=> Oxaloacetate + NADH + H+ (R00342, EC 1.1.1.37). Catalysed by malate dehydrogenase: KB553_08860.

Propanoyl-CoA metabolism, propanoyl-CoA => succinyl-CoA (module M00741, partly present)
Step 1: Propanoyl-CoA => (S)-Methylmalonyl-CoA. Reaction R01859. No gene is listed for this step.
Step 2: (S)-Methylmalonyl-CoA => (R)-Methylmalonyl-CoA. (R)-Methylmalonyl-CoA <=> (S)-Methylmalonyl-CoA (R02765, EC 5.1.99.1). Catalysed by methylmalonyl-CoA/ethylmalonyl-CoA epimerase: mce (KB553_19775).
Step 3: (R)-Methylmalonyl-CoA <=> Succinyl-CoA (R00833, EC 5.4.99.2). Catalysed by methylmalonyl-CoA mutase: scpA (KB553_14265), KB553_04605.

Further reactions
- Acetyl-CoA => Acetoacetyl-CoA. 2 Acetyl-CoA <=> CoA + Acetoacetyl-CoA (R00238, EC 2.3.1.9). Catalysed by acetyl-CoA C-acetyltransferase: KB553_02455, KB553_04540, KB553_16990.
- (2S)-Ethylmalonyl-CoA <=> (2R)-Ethylmalonyl-CoA (R09979, EC 5.1.99.1). Catalysed by methylmalonyl-CoA/ethylmalonyl-CoA epimerase: mce.
- 2-Phosphoglycolate => Glycolate. 2-Phosphoglycolate + H2O <=> Glycolate + Orthophosphate (R01334, EC 3.1.3.18). Catalysed by phosphoglycolate phosphatase: KB553_05440.
- Hydrogen peroxide => Oxygen. 2 Hydrogen peroxide <=> Oxygen + 2 H2O (R00009, EC 1.11.1.6). Catalysed by catalase: KB553_03540, KB553_13875.
- Glycine => L-Serine. 5,10-Methylenetetrahydrofolate + Glycine + H2O <=> Tetrahydrofolate + L-Serine (R00945, EC 2.1.2.1). Catalysed by glycine hydroxymethyltransferase: KB553_10455.
- Hydroxypyruvate => D-Glycerate. D-Glycerate + NAD+ <=> Hydroxypyruvate + NADH + H+ (R01388, EC 1.1.1.26). Catalysed by glyoxylate reductase: KB553_05995.
- Glycine => Ammonia. Glycine + Tetrahydrofolate + NAD+ <=> 5,10-Methylenetetrahydrofolate + Ammonia + CO2 + NADH + H+ (R01221, EC 1.4.1.27). Catalysed by glycine cleavage system P protein (glycine dehydrogenase): gcvP (KB553_05790); dihydrolipoyl dehydrogenase: lpdA (KB553_05070), lpdA (KB553_06925); glycine cleavage system T protein (aminomethyltransferase): gcvT (KB553_09420), gcvT (KB553_23380); glycine cleavage system H protein: gcvH (KB553_09425), gcvH (KB553_19255), KB553_09415.
- Oxalate => Formate. Oxalate <=> Formate + CO2 (R00522, EC 4.1.1.2). Catalysed by oxalate decarboxylase: KB553_01580.
- Glycolate <=> Glyoxylate. Glycolate + NAD+ <=> Glyoxylate + NADH + H+ (R00717, EC 1.1.1.26). Catalysed by glyoxylate reductase: KB553_05995.
- L-Glutamate => L-Glutamine. ATP + L-Glutamate + Ammonia <=> ADP + Orthophosphate + L-Glutamine (R00253, EC 6.3.1.2). Catalysed by glutamine synthetase: KB553_16830.
- Acetate => Acetyl-CoA. ATP + Acetate + CoA <=> AMP + Diphosphate + Acetyl-CoA (R00235, EC 6.2.1.1). Catalysed by acetyl-CoA synthetase: acs (KB553_00410).
- 4-Hydroxy-2-oxoglutarate <=> Pyruvate + Glyoxylate (R00470, EC 4.1.3.42). Catalysed by 2-dehydro-3-deoxyphosphogluconate aldolase / (4S)-4-hydroxy-2-oxoglutarate aldolase: KB553_00705.

Modules complete in this genome
- Glyoxylate cycle (M00012)
- Glycine cleavage system (M00621)
